Citrate cycle (TCA cycle) - Caenorhabditis elegans (nematode)
KEGG pathway cel00020
Organism: Caenorhabditis elegans (nematode) (Eukaryotes > Animals > other Ecdysozoa > Nematodes)
The steps and any description are KEGG's general ones. This genome's genes are matched to them by orthology.
Class: Metabolism > Carbohydrate metabolism

The citrate cycle (TCA cycle, Krebs cycle) is an important aerobic pathway for the final steps of the oxidation of carbohydrates and fatty acids. The cycle starts with acetyl-CoA, the activated form of acetate, derived from glycolysis and pyruvate oxidation for carbohydrates and from beta oxidation of fatty acids. The two-carbon acetyl group in acetyl-CoA is transferred to the four-carbon compound of oxaloacetate to form the six-carbon compound of citrate. In a series of reactions two carbons in citrate are oxidized to CO2 and the reaction pathway supplies NADH for use in the oxidative phosphorylation and other metabolic processes. The pathway also supplies important precursor metabolites including 2-oxoglutarate. At the end of the cycle the remaining four-carbon part is transformed back to oxaloacetate. According to the genome sequence data, many organisms seem to lack genes for the full cycle, but contain genes for specific segments.

[Citrate cycle (TCA cycle, Krebs cycle) (module M00009, complete in this genome)]
1. Acetyl-CoA + Oxaloacetate <=> Citrate. Citrate + CoA <=> Acetyl-CoA + H2O + Oxaloacetate (R00351, EC 2.3.3.1). Catalysed by citrate synthase: cts-1 (CELE_T20G5.2).
2. Citrate <=> Isocitrate. Citrate <=> cis-Aconitate + H2O (R01325, EC 4.2.1.3). Catalysed by aconitate hydratase: aco-2 (CELE_F54H12.1), aco-1 (CELE_ZK455.1). Then: Isocitrate <=> cis-Aconitate + H2O (R01900, EC 4.2.1.3). Catalysed by aconitate hydratase: aco-2, aco-1. Alternatively: Citrate <=> Isocitrate (R01324, EC 4.2.1.3). Catalysed by aconitate hydratase: aco-2, aco-1.
3. Isocitrate => 2-Oxoglutarate. Isocitrate + NADP+ <=> Oxalosuccinate + NADPH + H+ (R01899, EC 1.1.1.42). Catalysed by isocitrate dehydrogenase: idh-2 (CELE_C34F6.8), idh-1 (CELE_F59B8.2). Then: Oxalosuccinate <=> 2-Oxoglutarate + CO2 (R00268, EC 1.1.1.42). Catalysed by isocitrate dehydrogenase: idh-2, idh-1. Alternatively: Isocitrate + NADP+ <=> 2-Oxoglutarate + CO2 + NADPH + H+ (R00267, EC 1.1.1.42). Catalysed by isocitrate dehydrogenase: idh-2, idh-1. Alternatively: Isocitrate + NAD+ <=> 2-Oxoglutarate + CO2 + NADH + H+ (R00709, EC 1.1.1.41). Catalysed by isocitrate dehydrogenase (NAD+): idhg-2 (CELE_C30F12.7), idhb-1 (CELE_C37E2.1), idhg-1 (CELE_F35G12.2), idha-1 (CELE_F43G9.1).
4. 2-Oxoglutarate + Enzyme N6-(lipoyl)lysine => [Dihydrolipoyllysine-residue succinyltransferase] S-succinyldihydrolipoyllysine. 2-Oxoglutarate + Thiamin diphosphate <=> 3-Carboxy-1-hydroxypropyl-ThPP + CO2 (R00621, EC 1.2.4.2). Catalysed by 2-oxoglutarate dehydrogenase E1 component: ogdh-1 (CELE_T22B11.5). Then: 3-Carboxy-1-hydroxypropyl-ThPP + Enzyme N6-(lipoyl)lysine <=> [Dihydrolipoyllysine-residue succinyltransferase] S-succinyldihydrolipoyllysine + Thiamin diphosphate (R03316, EC 1.2.4.2). Catalysed by 2-oxoglutarate dehydrogenase E1 component: ogdh-1. Alternatively: 2-Oxoglutarate + Enzyme N6-(lipoyl)lysine <=> [Dihydrolipoyllysine-residue succinyltransferase] S-succinyldihydrolipoyllysine + CO2 (R01700, EC 1.2.4.2). Catalysed by 2-oxoglutarate dehydrogenase E1 component: ogdh-1.
5. [Dihydrolipoyllysine-residue succinyltransferase] S-succinyldihydrolipoyllysine <=> Succinyl-CoA + Enzyme N6-(dihydrolipoyl)lysine. Succinyl-CoA + Enzyme N6-(dihydrolipoyl)lysine <=> CoA + [Dihydrolipoyllysine-residue succinyltransferase] S-succinyldihydrolipoyllysine (R02570, EC 2.3.1.61). Catalysed by 2-oxoglutarate dehydrogenase E2 component (dihydrolipoamide succinyltransferase): dlst-1 (CELE_W02F12.5).
6. Enzyme N6-(dihydrolipoyl)lysine <=> Enzyme N6-(lipoyl)lysine. Enzyme N6-(dihydrolipoyl)lysine + NAD+ <=> Enzyme N6-(lipoyl)lysine + NADH + H+ (R07618, EC 1.8.1.4). Catalysed by dihydrolipoyl dehydrogenase: dld-1 (CELE_LLC1.3).
7. Succinyl-CoA <=> Succinate. GTP + Succinate + CoA <=> GDP + Orthophosphate + Succinyl-CoA (R00432, EC 6.2.1.4). Catalysed by succinyl-CoA synthetase alpha subunit: sucl-1 (CELE_C05G5.4), sucl-2 (CELE_F23H11.3); succinyl-CoA synthetase beta subunit: sucg-1 (CELE_C50F7.4), suca-1 (CELE_F47B10.1). Alternatively: ITP + Succinate + CoA <=> IDP + Orthophosphate + Succinyl-CoA (R00727, EC 6.2.1.4). Catalysed by succinyl-CoA synthetase alpha subunit: sucl-1, sucl-2; succinyl-CoA synthetase beta subunit: sucg-1, suca-1.
8. Succinate <=> Fumarate. Quinone + Succinate <=> Hydroquinone + Fumarate (R02164, EC 1.3.5.1). Catalysed by succinate dehydrogenase (ubiquinone) flavoprotein subunit: sdha-1 (CELE_C03G5.1), sdha-2 (CELE_C34B2.7); succinate dehydrogenase (ubiquinone) iron-sulfur subunit: sdhb-1 (CELE_F42A8.2); succinate dehydrogenase (ubiquinone) cytochrome b560 subunit: mev-1 (CELE_T07C4.7); succinate dehydrogenase (ubiquinone) membrane anchor subunit: sdhd-1 (CELE_F33A8.5).
9. Fumarate <=> (S)-Malate. (S)-Malate <=> Fumarate + H2O (R01082, EC 4.2.1.2). Catalysed by fumarate hydratase, class II: fum-1 (CELE_H14A12.2).
10. (S)-Malate <=> Oxaloacetate. (S)-Malate + NAD+ <=> Oxaloacetate + NADH + H+ (R00342, EC 1.1.1.37). Catalysed by malate dehydrogenase: mdh-1 (CELE_F46E10.10); malate dehydrogenase: mdh-2 (CELE_F20H11.3).

[Pyruvate oxidation, pyruvate => acetyl-CoA (module M00307, complete in this genome)]
1. Pyruvate + Thiamin diphosphate => 2-(alpha-Hydroxyethyl)thiamine diphosphate. Pyruvate + Thiamin diphosphate <=> 2-(alpha-Hydroxyethyl)thiamine diphosphate + CO2 (R00014, EC 1.2.4.1). Catalysed by pyruvate dehydrogenase E1 component subunit alpha: pdha-1 (CELE_T05H10.6); pyruvate dehydrogenase E1 component subunit beta: pdhb-1 (CELE_C04C3.3).
2. 2-(alpha-Hydroxyethyl)thiamine diphosphate + Enzyme N6-(lipoyl)lysine <=> [Dihydrolipoyllysine-residue acetyltransferase] S-acetyldihydrolipoyllysine + Thiamin diphosphate (R03270, EC 1.2.4.1). Catalysed by pyruvate dehydrogenase E1 component subunit alpha: pdha-1; pyruvate dehydrogenase E1 component subunit beta: pdhb-1.
3. [Dihydrolipoyllysine-residue acetyltransferase] S-acetyldihydrolipoyllysine <=> Acetyl-CoA + Enzyme N6-(dihydrolipoyl)lysine. Acetyl-CoA + Enzyme N6-(dihydrolipoyl)lysine <=> CoA + [Dihydrolipoyllysine-residue acetyltransferase] S-acetyldihydrolipoyllysine (R02569, EC 2.3.1.12). Catalysed by pyruvate dehydrogenase E2 component (dihydrolipoyllysine-residue acetyltransferase): dlat-2 (CELE_C30H6.7), dlat-1 (CELE_F23B12.5).
* Alternative to steps 1-3: Pyruvate => Acetyl-CoA. Pyruvate + CoA + NAD+ <=> Acetyl-CoA + CO2 + NADH + H+ (R00209, EC 1.2.1.104). Catalysed by pyruvate dehydrogenase E1 component subunit alpha: pdha-1; pyruvate dehydrogenase E1 component subunit beta: pdhb-1; dihydrolipoyl dehydrogenase: dld-1; pyruvate dehydrogenase E2 component (dihydrolipoyllysine-residue acetyltransferase): dlat-2, dlat-1.
4. Enzyme N6-(dihydrolipoyl)lysine <=> Enzyme N6-(lipoyl)lysine. Reaction R07618 (dld-1), as in step 6 of module M00009.

[Further reactions]
* Acetyl-CoA + Oxaloacetate <=> Citrate. ATP + Citrate + CoA <=> ADP + Orthophosphate + Acetyl-CoA + Oxaloacetate (R00352, EC 2.3.3.8). Catalysed by ATP citrate (pro-S)-lyase: acly-2 (CELE_B0365.1), acly-1 (CELE_D1005.1).
* Oxaloacetate => Phosphoenolpyruvate. GTP + Oxaloacetate <=> GDP + Phosphoenolpyruvate + CO2 (R00431, EC 4.1.1.32). Catalysed by phosphoenolpyruvate carboxykinase (GTP): pck-2 (CELE_R11A5.4), pck-1 (CELE_W05G11.6).
* Oxaloacetate => Phosphoenolpyruvate. ITP + Oxaloacetate <=> IDP + Phosphoenolpyruvate + CO2 (R00726, EC 4.1.1.32). Catalysed by phosphoenolpyruvate carboxykinase (GTP): pck-2, pck-1.
* Pyruvate => Oxaloacetate. ATP + Pyruvate + HCO3- <=> ADP + Orthophosphate + Oxaloacetate (R00344, EC 6.4.1.1). Catalysed by pyruvate carboxylase: pyc-1 (CELE_D2023.2).

[Compounds on the reference map, across all species]
Pyruvate; Acetyl-CoA; 2-Oxoglutarate; Oxaloacetate; Succinate; Thiamin diphosphate; Phosphoenolpyruvate; Succinyl-CoA; Fumarate; (S)-Malate; Citrate; Isocitrate; cis-Aconitate; 2-(alpha-Hydroxyethyl)thiamine diphosphate; Oxalosuccinate; 3-Carboxy-1-hydroxypropyl-ThPP; Enzyme N6-(lipoyl)lysine; Enzyme N6-(dihydrolipoyl)lysine; [Dihydrolipoyllysine-residue succinyltransferase] S-succinyldihydrolipoyllysine; [Dihydrolipoyllysine-residue acetyltransferase] S-acetyldihydrolipoyllysine

[Modules complete in this genome]
* Citrate cycle, first carbon oxidation, oxaloacetate => 2-oxoglutarate (M00010)
* Citrate cycle, second carbon oxidation, 2-oxoglutarate => oxaloacetate (M00011)
* Gluconeogenesis, oxaloacetate => fructose-6P (M00003)
* Citrate cycle (TCA cycle, Krebs cycle) (M00009)
* Pyruvate oxidation, pyruvate => acetyl-CoA (M00307)

[Related pathways]
* Glycolysis / Gluconeogenesis; Ascorbate and aldarate metabolism; Fatty acid biosynthesis; Fatty acid elongation; Fatty acid degradation; Oxidative phosphorylation; Arginine biosynthesis; Alanine, aspartate and glutamate metabolism; Valine, leucine and isoleucine degradation; Tyrosine metabolism; D-Amino acid metabolism; Glyoxylate and dicarboxylate metabolism

[References]
* Nishizuka Y (ed). [Metabolic Maps] (In Japanese) Tokyo Kagaku Dojin (1980)
* Nishizuka Y et al. [Cellular Functions and Metabolic Maps] (In Japanese) Tokyo Kagaku Dojin (1997)
* Michal G. Biochemical Pathways Wiley (1999)
